KBase model GCF_001439585.2: Pentose and glucuronate interconversions
Organism: Aneurinibacillus sp. XH2
3 reactions and 3 genes.
The model file names no subsystems; reactions are grouped by the subsystem or pathway that their identifiers have in BiGG, VMH, KEGG or MetaCyc, so a group may be only a fragment of its pathway.

1. 2,5-dioxopentanoate:NADP+ 5-oxidoreductase (rxn00196_c0), EC 1.2.1.26, 1.2.1.3
   H2O + NADP + 2,5-Dioxopentanoate => NADPH + 2-Oxoglutarate + 2 H+  (cytosol)
   Genes: ACH33_RS12820 and ACH33_RS11340

2. L-Arabitol:NADP+ 1-oxidoreductase (rxn01291_c0), EC 1.1.1.21
   NADP + L-Lyxitol <=> NADPH + H+ + L-Arabinose  (cytosol)
   Genes: ACH33_RS10460

3. UTP:alpha-D-glucose-1-phosphate uridylyltransferase (rxn00213_c0), EC 2.7.7.9
   UTP + Glucose-1-phosphate => PPi + UDP-glucose  (cytosol)

Genes: ACH33_RS12820, ACH33_RS11340, ACH33_RS10460